A KEGG organism pathway
Organism: Poseidonibacter lekithochrous (Prokaryotes > Bacteria > Campylobacterota > Poseidonibacter)
Genes are placed on KEGG's reference pathway by orthology. The organism may not use every step.

Reaction sequence 1:
1) UMP <=> UDP. ATP + UMP <=> ADP + UDP (R00158, EC 2.7.4.22). Catalysed by uridylate kinase: pyrH (ALEK_0954).
2) UDP <=> UTP. ATP + UDP <=> ADP + UTP (R00156, EC 2.7.4.6). Catalysed by nucleoside-diphosphate kinase: ndk (ALEK_3042).
3) UTP => CTP. ATP + UTP + Ammonia <=> ADP + Orthophosphate + CTP (R00571, EC 6.3.4.2). Catalysed by CTP synthase: pyrG (ALEK_3350). Alternatively: ATP + UTP + L-Glutamine + H2O <=> ADP + Orthophosphate + CTP + L-Glutamate (R00573, EC 6.3.4.2). Catalysed by CTP synthase: pyrG.
4) CTP <=> CDP. ATP + CDP <=> ADP + CTP (R00570, EC 2.7.4.6). Catalysed by nucleoside-diphosphate kinase: ndk.

Reaction sequence 2:
1) ADP => dADP. dADP + Thioredoxin disulfide + H2O <=> Thioredoxin + ADP (R02017, EC 1.17.4.1). Catalysed by ribonucleoside-diphosphate reductase alpha chain: nrdA (ALEK_0014); ribonucleoside-diphosphate reductase beta chain: nrdB (ALEK_0015).
2) dADP => dATP. ATP + dADP <=> ADP + dATP (R01137, EC 2.7.4.6). Catalysed by nucleoside-diphosphate kinase: ndk.
3) New starting compound: GDP => dGDP. dGDP + Thioredoxin disulfide + H2O <=> GDP + Thioredoxin (R02019, EC 1.17.4.1). Catalysed by ribonucleoside-diphosphate reductase alpha chain: nrdA; ribonucleoside-diphosphate reductase beta chain: nrdB.
4) dGDP => dGTP. ATP + dGDP <=> ADP + dGTP (R01857, EC 2.7.4.6). Catalysed by nucleoside-diphosphate kinase: ndk.
5) New starting compound: CDP => dCDP. dCDP + Thioredoxin disulfide + H2O <=> Thioredoxin + CDP (R02024, EC 1.17.4.1). Catalysed by ribonucleoside-diphosphate reductase alpha chain: nrdA; ribonucleoside-diphosphate reductase beta chain: nrdB.
6) dCDP <=> dCTP. ATP + dCDP <=> ADP + dCTP (R02326, EC 2.7.4.6). Catalysed by nucleoside-diphosphate kinase: ndk.
7) New starting compound: UDP => dUDP. dUDP + Thioredoxin disulfide + H2O <=> Thioredoxin + UDP (R02018, EC 1.17.4.1). Catalysed by ribonucleoside-diphosphate reductase alpha chain: nrdA; ribonucleoside-diphosphate reductase beta chain: nrdB.
8) dUDP <=> dUTP. ATP + dUDP <=> ADP + dUTP (R02331, EC 2.7.4.6). Catalysed by nucleoside-diphosphate kinase: ndk.

Reaction sequence 3:
1) L-Glutamine => Carbamoyl phosphate. 2 ATP + L-Glutamine + HCO3- + H2O <=> 2 ADP + Orthophosphate + L-Glutamate + Carbamoyl phosphate (R00575, EC 6.3.5.5). Catalysed by carbamoyl-phosphate synthase large subunit: carB (ALEK_1623); carbamoyl-phosphate synthase small subunit: carA (ALEK_0154).
2) Carbamoyl phosphate => N-Carbamoyl-L-aspartate. Carbamoyl phosphate + L-Aspartate <=> Orthophosphate + N-Carbamoyl-L-aspartate (R01397, EC 2.1.3.2). Catalysed by aspartate carbamoyltransferase catalytic subunit: pyrB (ALEK_3061).
3) N-Carbamoyl-L-aspartate <=> (S)-Dihydroorotate. (S)-Dihydroorotate + H2O <=> N-Carbamoyl-L-aspartate (R01993, EC 3.5.2.3). Catalysed by dihydroorotase: ALEK_0669, pyrC (ALEK_3152).
4) (S)-Dihydroorotate <=> Orotate. (S)-Dihydroorotate + Quinone <=> Orotate + Hydroquinone (R01868, EC 1.3.5.2). Catalysed by dihydroorotate dehydrogenase: pyrD (ALEK_2457).
5) Orotate + 5-Phospho-alpha-D-ribose 1-diphosphate <=> Orotidine 5'-phosphate. Orotidine 5'-phosphate + Diphosphate <=> Orotate + 5-Phospho-alpha-D-ribose 1-diphosphate (R01870, EC 2.4.2.10). Catalysed by orotate phosphoribosyltransferase: pyrE (ALEK_3382).
6) Orotidine 5'-phosphate => UMP. Orotidine 5'-phosphate <=> UMP + CO2 (R00965, EC 4.1.1.23). Catalysed by orotidine-5'-phosphate decarboxylase: pyrF (ALEK_2615).

Reaction sequence 4 (genes listed for only part of it):
1) UDP => dUDP. Reaction R02018 (nrdA, nrdB), as in step 7 of reaction sequence 2.
2) dUDP <=> dUTP. Reaction R02331 (ndk), as in step 8 of reaction sequence 2.
3) dUTP => dUMP. Reaction R02100. No gene is listed for this step.
4) dUMP => dTMP. dUMP + 5,10-Methylenetetrahydrofolate <=> Dihydrofolate + dTMP (R02101, EC 2.1.1.45). Catalysed by thymidylate synthase: thyA (ALEK_3008).
5) dTMP => dTDP. ATP + dTMP <=> ADP + dTDP (R02094, EC 2.7.4.9). Catalysed by dTMP kinase: tmk (ALEK_2182).
6) dTDP <=> dTTP. ATP + dTDP <=> ADP + dTTP (R02093, EC 2.7.4.6). Catalysed by nucleoside-diphosphate kinase: ndk.

Further reactions:
- Uracil => UMP. UMP + Diphosphate <=> Uracil + 5-Phospho-alpha-D-ribose 1-diphosphate (R00966, EC 2.4.2.9). Catalysed by uracil phosphoribosyltransferase: upp (ALEK_2490).
- UMP => Uridine. UMP + H2O <=> Uridine + Orthophosphate (R00963, EC 3.1.3.5). Catalysed by 5'/3'-nucleotidase: umpG (ALEK_3360).
- Uridine <=> Uracil. Uridine + Orthophosphate <=> Uracil + alpha-D-Ribose 1-phosphate (R01876, EC 2.4.2.2). Catalysed by purine/pyrimidine-nucleoside phosphorylase: ALEK_1046, ALEK_1571.
- dUMP => dUDP. ATP + dUMP <=> ADP + dUDP (R02098, EC 2.7.4.9). Catalysed by dTMP kinase: tmk.
- dUMP => Deoxyuridine. dUMP + H2O <=> Deoxyuridine + Orthophosphate (R02102, EC 3.1.3.5). Catalysed by 5'/3'-nucleotidase: umpG.
- dTMP => Thymidine. dTMP + H2O <=> Thymidine + Orthophosphate (R01569, EC 3.1.3.5). Catalysed by 5'/3'-nucleotidase: umpG.
- Thymidine <=> Thymine + 2-Deoxy-D-ribose 1-phosphate. Thymidine + Orthophosphate <=> Thymine + 2-Deoxy-D-ribose 1-phosphate (R01570, EC 2.4.2.2). Catalysed by purine/pyrimidine-nucleoside phosphorylase: ALEK_1046, ALEK_1571.
- dTTP => dTMP. dTTP + H2O <=> dTMP + Diphosphate (R11323, EC 3.6.1.-). Catalysed by nucleoside triphosphate pyrophosphatase: maf (ALEK_0355).
- UTP => UMP. UTP + H2O <=> UMP + Diphosphate (R00662, EC 3.6.1.-). Catalysed by nucleoside triphosphate pyrophosphatase: maf; UTP pyrophosphatase: ALEK_2985.
- UTP => dUTP. UTP + Formate <=> dUTP + CO2 + H2O (R11635, EC 1.1.98.6). Catalysed by ribonucleoside-triphosphate reductase (formate): nrdD2 (ALEK_1804).
- CTP => CMP. CTP + H2O <=> CMP + Diphosphate (R00515, EC 3.6.1.-). Catalysed by nucleoside triphosphate pyrophosphatase: maf.
- Cytosine <=> Cytidine. Cytidine + Orthophosphate <=> Cytosine + alpha-D-Ribose 1-phosphate (R02296, EC 2.4.2.2). Catalysed by purine/pyrimidine-nucleoside phosphorylase: ALEK_1046, ALEK_1571.
- CMP => Cytidine. CMP + H2O <=> Cytidine + Orthophosphate (R00511, EC 3.1.3.5). Catalysed by 5'/3'-nucleotidase: umpG.
- dCMP => dUMP. dCMP + H2O <=> dUMP + Ammonia (R01663, EC 3.5.4.12). Catalysed by dCMP deaminase: ALEK_0082.
- dCMP => Deoxycytidine. dCMP + H2O <=> Deoxycytidine + Orthophosphate (R01664, EC 3.1.3.5). Catalysed by 5'/3'-nucleotidase: umpG.
- 2'-Deoxy-5-hydroxymethylcytidine-5'-diphosphate => 2'-Deoxy-5-hydroxymethylcytidine-5'-triphosphate. 2'-Deoxy-5-hydroxymethylcytidine-5'-diphosphate + ATP <=> 2'-Deoxy-5-hydroxymethylcytidine-5'-triphosphate + ADP (R00139, EC 2.7.4.6). Catalysed by nucleoside-diphosphate kinase: ndk.
- CTP => dCTP. CTP + Formate <=> dCTP + CO2 + H2O (R11636, EC 1.1.98.6). Catalysed by ribonucleoside-triphosphate reductase (formate): nrdD2.
- 2',3'-Cyclic UMP => 3'-UMP. 2',3'-Cyclic UMP + H2O <=> 3'-UMP (R03538, EC 3.1.4.16). Catalysed by 2',3'-cyclic-nucleotide 2'-phosphodiesterase: ALEK_0687.
- 3'-UMP => Uridine. 3'-UMP + H2O <=> Uridine + Orthophosphate (R01877, EC 3.1.3.6). Catalysed by 5'/3'-nucleotidase: umpG.
- 2',3'-Cyclic CMP => 3'-CMP. 2',3'-Cyclic CMP + H2O <=> 3'-CMP (R03929, EC 3.1.4.16). Catalysed by 2',3'-cyclic-nucleotide 2'-phosphodiesterase: ALEK_0687.
- 3'-CMP => Cytidine. 3'-CMP + H2O <=> Cytidine + Orthophosphate (R02370, EC 3.1.3.6). Catalysed by 5'/3'-nucleotidase: umpG.

The pathway described above: Pyrimidine metabolism - Poseidonibacter lekithochrous
KEGG pathway alk00240
Class: Metabolism > Nucleotide metabolism

Modules complete in this genome:
- Pyrimidine ribonucleotide biosynthesis, UMP => UDP/UTP,CDP/CTP (M00052)
- Deoxyribonucleotide biosynthesis, ADP/GDP/CDP/UDP => dATP/dGTP/dCTP/dUTP (M00053)
